Organism: Zea mays Ky21
Source: MaizeGDB_E2P2_Ky21 E2P2 pathway table (computationally predicted pathway/genome database)

Reaction steps:
1. benzyl alcohol + acetyl-CoA => benzyl acetate + coenzyme A (EC 2.3.1.224)
   no enzyme is linked to this step in the database
2. benzyl alcohol + benzoyl-CoA => benzyl benzoate + coenzyme A (EC 2.3.1.196)
   enzyme: benzyl alcohol O-benzoyltransferase, encoded by Zm00031ab026250, Zm00031ab026810, Zm00031ab045980, Zm00031ab091870, Zm00031ab116950, Zm00031ab173300, Zm00031ab182840, Zm00031ab236910, Zm00031ab287890, Zm00031ab394160, Zm00031ab402330, Zm00031ab402360
3. S-adenosyl-L-methionine + salicylate => methylsalicylate + S-adenosyl-L-homocysteine (EC 2.1.1.274)
   enzyme: salicylate carboxymethyltransferase, encoded by Zm00031ab127110, Zm00031ab161320
4. S-adenosyl-L-methionine + benzoate => methyl benzoate + S-adenosyl-L-homocysteine (EC 2.1.1.273)
   enzyme: benzoate O-methyltransferase, encoded by Zm00031ab241260, Zm00031ab241270, Zm00031ab241330

Genes (17): Zm00031ab026250, Zm00031ab026810, Zm00031ab045980, Zm00031ab091870, Zm00031ab116950, Zm00031ab173300, Zm00031ab182840, Zm00031ab236910, Zm00031ab287890, Zm00031ab394160, Zm00031ab402330, Zm00031ab402360, Zm00031ab127110, Zm00031ab161320, Zm00031ab241260, Zm00031ab241270, Zm00031ab241330

The pathway described above is: volatile benzenoid biosynthesis I (ester formation)

Identifier: PWY-4203
Pathway class: Volatile Benzenoid Biosynthesis
Evidence in the reference record: author statement, experimental
References: PMID 15326281, 12732318, 9489012, 14617060, 12226525

Summary (from the reference record of this pathway):
General information: A broad variety of volatile ester compounds have been found to constitute components of complex cocktails in numerous plants emitted to serve in both reproductive and vegetative processes. More than 1.000 low-molecular-weight organic compounds have been identified to date [PMID 15326281], most of them components of floral scents. The flower volatiles function as pollinator attractants but may also be involved in defense mechanism, such as airborne signals to attract natural predators of herbivores [PMID 12732318], to directly repel herbivores or to activate defense-related genes in neighboring plants or healthy tissue in infected plants. Methylbenzoate, methylsalicylate, benzylbenzoate and benzylacetate are found and investigated in floral scents of Clarkia breweri and Arabidopsis thaliana. Together with cinnamoic esters, terpenoids, fatty acid derivatives, C5-branched compounds, and various nitrogen and sulfur containing compounds [PMID 15326281] benzenoid esters form the core of physiologically active volatiles in plants. Certain volatiles such as methylsalicylate and methyl jasmonate (jasmonic acid biosynthesis) are also thought to be involved in cell-to-cell signaling. Special information: The acetyl CoA:acetyl alcohol acetyltransferase (BEAT) catalyzes the formation of benzylacetate in Clarkia breweri which represents 20 to 40% of the total scent output of this plant. Two other major volatiles benzylbenzoate and methylsalicylate account for 5% each of the scent [PMID 9489012]. In Arabidopsis thaliana the emission of methylsalicylate and methylbenzoate has been observed as a response to biotic and abiotic stress. The enzyme(s) catalyzing those reactions SAMT (salicylic acid methyltransferase) and BAMT (benzoic acid methyltransferase) - together with the THeobromine synthase termed as SABATH family - represent a structural related group with no significant sequence similarity to other methyltransferases. The Arabidopsis thaliana gene AtBSMT1 and its ortholog in Arabidopsis lyrata (AlBSMT1) can use both substrates (salicylic acid, benzoic acid) but express different substrate affinities [PMID 14617060]. Benzoyl-coenzyme A (CoA):benzyl alcohol benzoyl transferase (BEBT) identified from Clarkia breweri catalyzes the formation of benzylbenzoate (a major volatile) with a broader substrate specificity towards other alcohols and acetyl CoAs. Interestingly, the most similar protein to BEBT found in Arabidopsis does not accept benzoyl CoA but catalyzes the formation of cis-3-hexen-1-yl acetate, another green-leaf volatile using acetyl CoA as substrate [PMID 12226525].
